Organism: Eubacterium aggregans. Proteins placed by automatic annotation (unreviewed entries).

Sub-pathway: AMP from IMP
Step 1 of 2: adenylosuccinate synthase (EC 6.3.4.4). Genes: purA (SAMN04515656_11932, A0A1H4D0L4)
  IMP + L-aspartate + GTP = N(6)-(1,2-dicarboxyethyl)-AMP + GDP + phosphate + 2 H(+) [RHEA:15753]
Step 2 of 2: adenylosuccinate lyase (EC 4.3.2.2). Genes: SAMN04515656_10424 (A0A1H3YNV0)
  N(6)-(1,2-dicarboxyethyl)-AMP = fumarate + AMP [RHEA:16853]
  (2S)-2-[5-amino-1-(5-phospho-beta-D-ribosyl)imidazole-4-carboxamido]succinate = 5-amino-1-(5-phospho-beta-D-ribosyl)imidazole-4-carboxamide + fumarate [RHEA:23920]

Pathway: AMP biosynthesis via de novo pathway (purine metabolism) in Eubacterium aggregans.
